Glutamate metabolism in Rhizobium favelukesii LPU83
Subsystem of EMBL GEMs Rhizobium favelukesii LPU83, a genome-scale metabolic model of Rhizobium favelukesii LPU83. It holds 4 reactions and 10 genes.
The model file names no subsystems; reactions are grouped by the subsystem or pathway that their identifiers have in BiGG, VMH, KEGG or MetaCyc, so a group may be only a fragment of its pathway.

reaction | equation | compartment | EC | gene rule | PMID
GLNS: Glutamine synthetase | ATP + L-Glutamate + Ammonium => ADP + L-Glutamine + H+ + Phosphate | cytosol | 6.3.1.2 | WP_024314865.1 or WP_024315637.1 or WP_024317215.1 or WP_029709921.1 | -
GLUN: Glutaminase | L-Glutamine + H2O => L-Glutamate + Ammonium | cytosol | 6.3.5.5 | WP_024312754.1 | -
GLUDxi: Glutamate dehydrogenase  NAD | L-Glutamate + H2O + NAD+ => 2-Oxoglutarate + H+ + NADH + Ammonium | cytosol | 1.4.1.4 | WP_024313232.1 | -
GLUSy: Glutamate synthase (NADPH) | 2-Oxoglutarate + L-Glutamine + H+ + NADPH => 2 L-Glutamate + NADP+ | cytosol | 1.4.1.13 | (WP_024315638.1 and WP_024315709.1) or (WP_024318216.1 and WP_037070050.1) | -

Genes: WP_024314865.1, WP_024315637.1, WP_024317215.1, WP_029709921.1, WP_024313232.1, WP_024312754.1, WP_024315638.1, WP_024315709.1, WP_024318216.1, WP_037070050.1